Cysteine and methionine metabolism - Veillonella dispar
KEGG pathway vdn00270
Organism: Veillonella dispar (Prokaryotes > Bacteria > other Bacillota > Veillonella)
Projected from a reference pathway through KEGG orthologs, so not all of it need apply to this organism.
Class: Metabolism > Amino acid metabolism

Cysteine and methionine are sulfur-containing amino acids. Cysteine is synthesized from serine through different pathways in different organism groups. In bacteria and plants, cysteine is converted from serine (via acetylserine) by transfer of hydrogen sulfide. In animals, methionine-derived homocysteine is used as sulfur source and its condensation product with serine (cystathionine) is converted to cysteine. Cysteine is metabolized to pyruvate in multiple routes. Methionine is an essential amino acid, which animals cannot synthesize. In bacteria and plants, methionine is synthesized from aspartate. S-Adenosylmethionine (SAM), synthesized from methionine and ATP, is a methyl group donor in many important transfer reactions including DNA methylation for regulation of gene expression. SAM may also be used to regenerate methionine in the methionine salvage pathway.

## Methionine biosynthesis, aspartate => homoserine => methionine (module M00017, complete in this genome)
Step 1: L-Aspartate => 4-Phospho-L-aspartate. ATP + L-Aspartate <=> ADP + 4-Phospho-L-aspartate (R00480, EC 2.7.2.4). Catalysed by aspartate kinase: lysC (NCTC11831_00765).
Step 2: 4-Phospho-L-aspartate => L-Aspartate 4-semialdehyde. L-Aspartate 4-semialdehyde + Orthophosphate + NADP+ <=> 4-Phospho-L-aspartate + NADPH + H+ (R02291, EC 1.2.1.11). Catalysed by aspartate-semialdehyde dehydrogenase: asd (NCTC11831_01016).
Step 3: L-Aspartate 4-semialdehyde <=> L-Homoserine. L-Homoserine + NAD+ <=> L-Aspartate 4-semialdehyde + NADH + H+ (R01773, EC 1.1.1.3). Catalysed by homoserine dehydrogenase: hom (NCTC11831_01047). Alternatively: L-Homoserine + NADP+ <=> L-Aspartate 4-semialdehyde + NADPH + H+ (R01775, EC 1.1.1.3). Catalysed by homoserine dehydrogenase: hom.
Step 4: L-Homoserine <=> O-Succinyl-L-homoserine. Succinyl-CoA + L-Homoserine <=> CoA + O-Succinyl-L-homoserine (R01777, EC 2.3.1.46). Catalysed by homoserine O-succinyltransferase/O-acetyltransferase: metA (NCTC11831_00254).
Step 5: O-Succinyl-L-homoserine => L-Cystathionine. O-Succinyl-L-homoserine + L-Cysteine <=> L-Cystathionine + Succinate (R03260, EC 2.5.1.48). Catalysed by cystathionine gamma-synthase: metB (NCTC11831_00252).
Step 6: From the product of step 3: L-Homoserine => O-Phospho-L-homoserine. ATP + L-Homoserine <=> ADP + O-Phospho-L-homoserine (R01771, EC 2.7.1.39). Catalysed by homoserine kinase: thrB (NCTC11831_01046).
Step 7: O-Phospho-L-homoserine => L-Cystathionine. Reaction R13363. No gene is listed for this step.
Step 8: L-Cystathionine => L-Homocysteine. L-Cystathionine + H2O <=> L-Homocysteine + Ammonia + Pyruvate (R01286, EC 4.4.1.13). Catalysed by cysteine-S-conjugate beta-lyase: patB_1 (NCTC11831_00253), patB_2 (NCTC11831_01883).
Step 9: L-Homocysteine => L-Methionine. 5-Methyltetrahydrofolate + L-Homocysteine <=> Tetrahydrofolate + L-Methionine (R00946, EC 2.1.1.13). Catalysed by 5-methyltetrahydrofolate--homocysteine methyltransferase: metH (NCTC11831_02009).

## Cysteine biosynthesis, serine => cysteine (module M00021, complete in this genome)
Step 1: L-Serine <=> O-Acetyl-L-serine. L-Serine + Acetyl-CoA <=> O-Acetyl-L-serine + CoA (R00586, EC 2.3.1.30). Catalysed by serine O-acetyltransferase: cysE (NCTC11831_00138).
Step 2: O-Acetyl-L-serine + Hydrogen sulfide => L-Cysteine. O-Acetyl-L-serine + Hydrogen sulfide <=> L-Cysteine + Acetate (R00897, EC 2.5.1.47). Catalysed by cysteine synthase: cysK_1 (NCTC11831_00137), cysK_2 (NCTC11831_01718).

## Methionine degradation (module M00035, partly present)
Step 1: L-Methionine => S-Adenosyl-L-methionine. Orthophosphate + Diphosphate + S-Adenosyl-L-methionine <=> ATP + L-Methionine + H2O (R00177, EC 2.5.1.6). Catalysed by S-adenosylmethionine synthetase: metK (NCTC11831_01100).
Step 2: S-Adenosyl-L-methionine => S-Adenosyl-L-homocysteine. S-Adenosyl-L-methionine + DNA cytosine <=> S-Adenosyl-L-homocysteine + 5-Methylcytosine in DNA (R04858, EC 2.1.1.37). Catalysed by DNA (cytosine-5)-methyltransferase 1: hhaIM (NCTC11831_01690).
Step 3: S-Adenosyl-L-homocysteine => L-Homocysteine. S-Adenosyl-L-homocysteine + H2O <=> Adenosine + L-Homocysteine (R00192, EC 3.13.2.1). Catalysed by adenosylhomocysteinase: ahcY (NCTC11831_01000).
Step 4: L-Serine + L-Homocysteine => L-Cystathionine. Reaction R01290. No gene is listed for this step.

## Further reactions
- S-Adenosyl-L-methionine => S-Adenosylmethioninamine. S-Adenosyl-L-methionine + H+ <=> S-Adenosylmethioninamine + CO2 (R00178, EC 4.1.1.50). Catalysed by S-adenosylmethionine decarboxylase: speD (NCTC11831_00425).
- S-Adenosylmethioninamine => 5'-Methylthioadenosine. S-Adenosylmethioninamine + Putrescine <=> 5'-Methylthioadenosine + Spermidine (R01920, EC 2.5.1.16). Catalysed by spermidine synthase: speE (NCTC11831_01478).
- 5'-Methylthioadenosine => S-Methyl-5-thio-D-ribose 1-phosphate. 5'-Methylthioadenosine + Orthophosphate <=> Adenine + S-Methyl-5-thio-D-ribose 1-phosphate (R01402, EC 2.4.2.28). Catalysed by purine-nucleoside/S-methyl-5'-thioadenosine phosphorylase / adenosine deaminase: NCTC11831_01538.
- S-Methyl-5-thio-D-ribose 1-phosphate <=> S-Methyl-5-thio-D-ribulose 1-phosphate (R04420, EC 5.3.1.23). Catalysed by methylthioribose-1-phosphate isomerase: mtnA (NCTC11831_00999).
- 4-Methylthio-2-oxobutanoic acid => L-Methionine. 4-Methylthio-2-oxobutanoic acid + L-Glutamate <=> L-Methionine + 2-Oxoglutarate (R07396, EC 2.6.1.57). Catalysed by aromatic-amino-acid transaminase: aspC_2 (NCTC11831_00788).
- Methanethiol => L-Methionine. O-Acetyl-L-homoserine + Methanethiol <=> L-Methionine + Acetate (R00651, EC 2.5.1.49). Catalysed by O-acetylhomoserine (thiol)-lyase: mdeA (NCTC11831_00255).
- 5'-Methylthioadenosine => 5'-S-Methyl-5'-thioinosine. 5'-Methylthioadenosine + H2O <=> 5'-S-Methyl-5'-thioinosine + Ammonia (R09660, EC 3.5.4.31). Catalysed by 5-methylthioadenosine/S-adenosylhomocysteine deaminase: mtaD (NCTC11831_01001).
- 5'-S-Methyl-5'-thioinosine => S-Methyl-5-thio-D-ribose 1-phosphate. 5'-S-Methyl-5'-thioinosine + Orthophosphate <=> Hypoxanthine + S-Methyl-5-thio-D-ribose 1-phosphate (R09668, EC 2.4.2.44). Catalysed by 5'-methylthioinosine phosphorylase: NCTC11831_00998.
- S-Methyl-5-thio-D-ribulose 1-phosphate <=> S-Methyl-1-thio-D-xylulose 5-phosphate (R12718, EC 5.3.3.23). Catalysed by S-methyl-5-thioribulose 1-phosphate isomerase: mtnW (NCTC11831_00612).
- S-Methyl-1-thio-D-xylulose 5-phosphate => 1-Deoxy-D-xylulose 5-phosphate. S-Methyl-1-thio-D-xylulose 5-phosphate + Glutathione <=> 1-Deoxy-D-xylulose 5-phosphate + S-(Methylsulfanyl)glutathione (R12946, EC 2.8.4.6). Catalysed by S-methyl-1-thioxylulose 5-phosphate methylthiotransferase: NCTC11831_01551.
- L-Homocysteine => L-Methionine. S-Methyl-L-methionine + L-Homocysteine <=> 2 L-Methionine (R11063, EC 2.1.1.10). Catalysed by homocysteine S-methyltransferase: mmuM (NCTC11831_00340).
- S-Inosyl-L-homocysteine => S-Adenosyl-L-homocysteine. S-Adenosyl-L-homocysteine + H2O <=> S-Inosyl-L-homocysteine + Ammonia (R00193, EC 3.5.4.28). Catalysed by 5-methylthioadenosine/S-adenosylhomocysteine deaminase: mtaD.
- L-Homoserine => O-Acetyl-L-homoserine. Acetyl-CoA + L-Homoserine <=> CoA + O-Acetyl-L-homoserine (R01776, EC 2.3.1.31). Catalysed by homoserine O-succinyltransferase/O-acetyltransferase: metA.
- O-Acetyl-L-homoserine => L-Homocysteine. O-Acetyl-L-homoserine + Hydrogen sulfide <=> L-Homocysteine + Acetate (R01287, EC 2.5.1.49). Catalysed by O-acetylhomoserine (thiol)-lyase: mdeA.
- O-Acetyl-L-homoserine => L-Homocysteine. O-Acetyl-L-homoserine + Thiosulfate + Thioredoxin + H+ <=> L-Homocysteine + Sulfite + Thioredoxin disulfide + Acetate (R02026). Catalysed by cystathionine gamma-synthase: metB; O-acetylhomoserine (thiol)-lyase: mdeA.
- O-Acetyl-L-homoserine => L-Cystathionine. O-Acetyl-L-homoserine + L-Cysteine <=> L-Cystathionine + Acetate (R03217, EC 2.5.1.48). Catalysed by cystathionine gamma-synthase: metB.
- O-Succinyl-L-homoserine => 2-Oxobutanoate. O-Succinyl-L-homoserine + H2O <=> 2-Oxobutanoate + Succinate + Ammonia (R00999, EC 2.5.1.48). Catalysed by cystathionine gamma-synthase: metB.
- 2-Oxobutanoate <=> (S)-2-Aminobutanoate. (S)-2-Aminobutanoate + 2-Oxoglutarate <=> 2-Oxobutanoate + L-Glutamate (R10991, EC 2.6.1.42). Catalysed by branched-chain amino acid aminotransferase: ilvE (NCTC11831_01203).
- O-Succinyl-L-homoserine => L-Homocysteine. O-Succinyl-L-homoserine + Hydrogen sulfide <=> L-Homocysteine + Succinate (R01288, EC 2.5.1.48). Catalysed by cystathionine gamma-synthase: metB.
- L-Cysteine <=> Pyruvate. L-Cysteine + H2O <=> Hydrogen sulfide + Pyruvate + Ammonia (R00782, EC 4.4.1.13). Catalysed by cysteine-S-conjugate beta-lyase: patB_1, patB_2.
- 3-Sulfino-L-alanine => 3-Sulfinylpyruvate. 3-Sulfino-L-alanine + 2-Oxoglutarate <=> 3-Sulfinylpyruvate + L-Glutamate (R02619, EC 2.6.1.1). Catalysed by aspartate aminotransferase: aspC_1 (NCTC11831_00056).
- Mercaptopyruvate => 3-Mercaptolactate. 3-Mercaptolactate + NAD+ <=> Mercaptopyruvate + NADH + H+ (R03104, EC 1.1.1.27). Catalysed by L-lactate dehydrogenase: ldhB (NCTC11831_01442).
- Mercaptopyruvate => Pyruvate. Mercaptopyruvate + Thioredoxin <=> Hydrogen sulfide + Pyruvate + Thioredoxin disulfide (R03105, EC 2.8.1.2). Catalysed by thiosulfate/3-mercaptopyruvate sulfurtransferase: sseA (NCTC11831_01682).
- L-Cysteine <=> Mercaptopyruvate. L-Cysteine + 2-Oxoglutarate <=> Mercaptopyruvate + Glutamate (R00896, EC 2.6.1.1). Catalysed by aspartate aminotransferase: aspC_1.
- L-Cysteate <=> 3-Sulfopyruvate. L-Cysteate + 2-Oxoglutarate <=> 3-Sulfopyruvate + L-Glutamate (R02433, EC 2.6.1.1). Catalysed by aspartate aminotransferase: aspC_1.
- L-Cystine => Thiocysteine. L-Cystine + H2O <=> Pyruvate + Ammonia + Thiocysteine (R02408, EC 4.4.1.13). Catalysed by cysteine-S-conjugate beta-lyase: patB_1, patB_2.
- L-Serine => Dehydroalanine. L-Serine <=> Dehydroalanine + H2O (R00590, EC 4.3.1.17). Catalysed by L-serine dehydratase: sdhA_1 (NCTC11831_01646), sdhB (NCTC11831_01647).
- O-Phospho-L-serine => L-Cysteine. O-Phospho-L-serine + Hydrogen sulfide <=> L-Cysteine + Orthophosphate (R07274, EC 2.5.1.47). Catalysed by cysteine synthase: cysK_1, cysK_2.

## Modules complete in this genome
- Cysteine biosynthesis, serine => cysteine (M00021)
- Methionine biosynthesis, aspartate => homoserine => methionine (M00017)
